EMBL GEMs Ensifer sojae CCBAU 05684: Histidine metabolism
Organism: Ensifer sojae CCBAU 05684
15 reactions and 21 genes.
The model file names no subsystems; reactions are grouped by the subsystem or pathway that their identifiers have in BiGG, VMH, KEGG or MetaCyc, so a group may be only a fragment of its pathway.

1. Phosphoribosylpyrophosphate synthetase (PRPPS), EC 2.7.6.1
   ATP + Alpha-D-Ribose 5-phosphate ⇌ AMP + H+ + 5-Phospho-alpha-D-ribose 1-diphosphate  (cytosol)
   Genes: WP_034851454.1 or WP_034857111.1

2. ATP phosphoribosyltransferase (ATPPRT), EC 2.4.2.17
   ATP + 5-Phospho-alpha-D-ribose 1-diphosphate → Diphosphate + 1-(5-Phosphoribosyl)-ATP  (cytosol)
   Genes: WP_034852053.1

3. Phosphoribosyl-ATP pyrophosphatase (PRATPP), EC 3.6.1.31
   H2O + 1-(5-Phosphoribosyl)-ATP → H+ + Diphosphate + 1-(5-Phosphoribosyl)-AMP  (cytosol)
   Genes: WP_034852555.1

4. Phosphoribosyl-AMP cyclohydrolase (PRAMPC), EC 3.5.4.19
   H2O + 1-(5-Phosphoribosyl)-AMP → 1-(5-Phosphoribosyl)-5-[(5-phosphoribosylamino)methylideneamino]imidazole-4-carboxamide  (cytosol)
   Genes: WP_034852555.1 or WP_034854730.1

5. 1-(5-phosphoribosyl)-5-[(5-phosphoribosylamino)methylideneamino)imidazole-4-carboxamide isomerase (PRMICI), EC 5.3.1.16
   1-(5-Phosphoribosyl)-5-[(5-phosphoribosylamino)methylideneamino]imidazole-4-carboxamide ⇌ 5-[(5-phospho-1-deoxyribulos-1-ylamino)methylideneamino]-1-(5-phosphoribosyl)imidazole-4-carboxamide  (cytosol)
   Genes: WP_034852552.1

6. Imidazole-glycerol-3-phosphate synthase (IG3PS), EC 4.1.3.-
   L-Glutamine + 5-[(5-phospho-1-deoxyribulos-1-ylamino)methylideneamino]-1-(5-phosphoribosyl)imidazole-4-carboxamide → 5-Amino-1-(5-Phospho-D-ribosyl)imidazole-4-carboxamide + D-erythro-1-(Imidazol-4-yl)glycerol 3-phosphate + L-Glutamate + H+  (cytosol)
   Genes: WP_034852551.1 and WP_034852554.1

7. Imidazoleglycerol-phosphate dehydratase (IGPDH), EC 4.2.1.19
   D-erythro-1-(Imidazol-4-yl)glycerol 3-phosphate → H2O + 3-(Imidazol-4-yl)-2-oxopropyl phosphate  (cytosol)
   Genes: WP_034852548.1

8. Histidinol-phosphate transaminase (HSTPT), EC 2.6.1.9
   L-Glutamate + 3-(Imidazol-4-yl)-2-oxopropyl phosphate → 2-Oxoglutarate + L-Histidinol phosphate  (cytosol)
   Genes: WP_014857627.1 or WP_034852764.1 or WP_034854322.1

9. Histidinol-phosphatase (HISTP), EC 3.1.3.15
   H2O + L-Histidinol phosphate → L-Histidinol + Phosphate  (cytosol)
   Genes: WP_034852548.1 or WP_034855045.1

10. Histidinol dehydrogenase (HISTD), EC 1.1.1.23
   H2O + L-Histidinol + 2 NAD+ → 3 H+ + L-Histidine + 2 NADH  (cytosol)
   Genes: WP_034851712.1

11. Histidase r (HISDr), EC 4.3.1.3
   L-Histidine → Ammonium + Urocanate  (cytosol)
   Genes: WP_034854409.1 or WP_034857600.1 or WP_034859493.1

12. Urocanase (URCN), EC 4.2.1.49
   H2O + Urocanate → 4-Imidazolone-5-propanoate  (cytosol)
   Genes: WP_085939131.1

13. Imidazolonepropionase (IZPN), EC 3.5.2.7
   H2O + 4-Imidazolone-5-propanoate → H+ + N-Formimidoyl-L-glutamate  (cytosol)
   Genes: WP_034857602.1

14. FORGLUIH, EC 3.5.3.13
   2 H+ + H2O + N-Formimidoyl-L-glutamate → Ammonia + N-Formyl-L-glutamate  (cytosol)
   Genes: WP_034857279.1

15. N-Formyl-L-glutamate amidohydrolase (NFORGLUAH), EC 3.5.1.68
   H2O + N-Formyl-L-glutamate → Formate + L-Glutamate + 2 H+  (cytosol)
   Genes: WP_034857598.1